Dimethylallyl diphosphate biosynthesis in Kyrpidia tusciae DSM 2912

Class: Isoprenoid biosynthesis. Proteins placed by automatic annotation (unreviewed entries).

Sub-pathway: dimethylallyl diphosphate from (2E)-4-hydroxy-3-methylbutenyl diphosphate
Step 1 of 1: 4-hydroxy-3-methylbut-2-enyl diphosphate reductase (EC 1.17.7.4). Genes: ispH (Btus_0455, D5WTQ3)
  dimethylallyl diphosphate + 2 oxidized [2Fe-2S]-[ferredoxin] + H2O = (2E)-4-hydroxy-3-methylbut-2-enyl diphosphate + 2 reduced [2Fe-2S]-[ferredoxin] + 2 H(+) [RHEA:24825]
  isopentenyl diphosphate + 2 oxidized [2Fe-2S]-[ferredoxin] + H2O = (2E)-4-hydroxy-3-methylbut-2-enyl diphosphate + 2 reduced [2Fe-2S]-[ferredoxin] + 2 H(+) [RHEA:24488]
